# Lipid metabolism > phytosterol biosynthesis > phytosterol C4-demethylation complex > methylsterol monooxygenase component SMO2

Organism: Populus trichocarpa
Source: MapMan bin assignment (PLAZA 5.0)

Genes assigned to this bin (2):
- LOC7485682 (methylsterol monooxygenase 2-2)
- LOC7481517 (methylsterol monooxygenase 2-2)

Identifier: 5.5.2.2
Parent bin: Lipid metabolism > phytosterol biosynthesis > phytosterol C4-demethylation complex
